Organism: Cellulomonas fimi ATCC 484. Proteins placed by automatic annotation (unreviewed entries).

Sub-pathway: (R)-pantoate from 3-methyl-2-oxobutanoate
Step 1 of 2: 3-methyl-2-oxobutanoate hydroxymethyltransferase (EC 2.1.2.11). Genes: panB (Celf_2240, F4H271)
  (6R)-5,10-methylene-5,6,7,8-tetrahydrofolate + 3-methyl-2-oxobutanoate + H2O = 2-dehydropantoate + (6S)-5,6,7,8-tetrahydrofolate [RHEA:11824]

Sub-pathway: beta-alanine from L-aspartate
Step 1 of 1: aspartate 1-decarboxylase (EC 4.1.1.11). Genes: panD (Celf_0572, F4GY44)
  L-aspartate + H(+) = beta-alanine + CO2 [RHEA:19497]

Sub-pathway: (R)-pantothenate from (R)-pantoate and beta-alanine
Step 1 of 1: pantoate--beta-alanine ligase (AMP-forming) (EC 6.3.2.1). Genes: panC (Celf_0571, F4GY43)
  (R)-pantoate + beta-alanine + ATP = (R)-pantothenate + AMP + diphosphate + H(+) [RHEA:10912]

Pathway: (R)-pantothenate biosynthesis (cofactor biosynthesis) in Cellulomonas fimi ATCC 484.
